Organism: Brachypodium distachyon
Source: BrachyCyc Gramene table (computationally predicted pathway/genome database)

Reaction steps:
1. L-proline + an oxidized electron carrier <=> (S)-1-pyrroline-5-carboxylate + a reduced two electron carrier + H+ (EC 1.5.99.8)
   enzyme: unnamed (annotated "proline catabolic process"), encoded by BRADI3G32880
2. (S)-1-pyrroline-5-carboxylate + NAD+ + 2 H2O => H+ + L-glutamate + NADH (EC 1.5.1)
   enzyme: unnamed (annotated "metabolic process"), encoded by BRADI2G18550

Genes (2): BRADI3G32880, BRADI2G18550

Pathway name: proline degradation I

Identifier: PROUT-PWY
Synonyms: L-proline utilization
Pathway class: L-proline Degradation
Evidence in the reference record: experimental

Summary (from the reference record of this pathway):
Like in other organisms, proline degradation in plants is catalyzed by sequential actions of two enzymes, proline dehydrogenase 1 and 1-pyrroline-5-carboxylate dehydrogenase. The cofactor of the former is unknown, whereas 1-pyrroline-5-carboxylate dehydrogenase uses both NAD+ and NADP+ as a cofactor, with a preference for NAD+. Both enzymes are localized in the mitochondria [PMID 12223682].
